Cysteine Metabolism in Saccharopolyspora jiangxiensis CGMCC 4 3529
Subsystem of EMBL GEMs Saccharopolyspora jiangxiensis CGMCC 4 3529, a genome-scale metabolic model of Saccharopolyspora jiangxiensis CGMCC 4 3529. It holds 10 reactions and 17 genes.
The model file names no subsystems; reactions are grouped by the subsystem or pathway that their identifiers have in BiGG, VMH, KEGG or MetaCyc, so a group may be only a fragment of its pathway.

1. Alanyl aminopeptidase (cys-gly), EC 3.4.13.18
   Cys-Gly + H2O → L-Cysteine + Glycine  (cytosol)
   Genes: WP_093351465.1 or WP_093357867.1

2. Cysteine Desulfhydrase, EC 4.4.1.8
   L-Cysteine + H2O → Hydrogen sulfide + Ammonium + Pyruvate  (cytosol)
   Genes: WP_093347508.1

3. Cysteine synthase, EC 2.5.1.65
   O-Acetyl-L-serine + Hydrogen sulfide → Acetate + L-Cysteine + H+  (cytosol)
   Genes: WP_093348877.1 or WP_093354017.1 or WP_093356670.1

4. Sulfate adenyltransferase, EC 2.7.7.4
   ATP + GTP + H2O + Sulfate → Adenosine 5'-phosphosulfate + GDP + Phosphate + Diphosphate  (cytosol)
   Genes: WP_093155229.1 or (WP_093351683.1 and WP_093352108.1)

5. Adenylyl-sulfate kinase, EC 2.7.1.25
   Adenosine 5'-phosphosulfate + ATP → ADP + H+ + 3'-Phosphoadenylyl sulfate  (cytosol)
   Genes: WP_093347353.1 or (WP_093351683.1 and WP_093352108.1)

6. Phosphoadenylyl-sulfate reductase (thioredoxin), EC 1.8.4.8
   3'-Phosphoadenylyl sulfate + Reduced thioredoxin → 2 H+ + Adenosine 3',5'-bisphosphate + Sulfite + Oxidized thioredoxin  (cytosol)
   Genes: WP_093350808.1 or WP_093351686.1 or WP_093356499.1

7. 3',5'-bisphosphate nucleotidase, EC 3.1.3.7
   H2O + Adenosine 3',5'-bisphosphate → AMP + Phosphate  (cytosol)
   Genes: WP_093347357.1 or WP_093354899.1

8. Serine O-acetyltransferase, EC 2.3.1.30
   Acetyl-CoA + L-Serine ⇌ O-Acetyl-L-serine + CoA  (cytosol)
   Genes: WP_093345965.1

9. O-acetyl-L-serine sulfhydrylase, EC 2.5.1.47
   O-Acetyl-L-serine + Thiosulfate → Acetate + S-Sulfo-L-cysteine  (cytosol)
   Genes: WP_093357134.1

10. S-sulfo-L-cysteine sulfite lyase
   2 Reduced glutathione + S-Sulfo-L-cysteine → L-Cysteine + Oxidized glutathione + H+ + Sulfite  (cytosol)

Genes: WP_093347353.1, WP_093351683.1, WP_093352108.1, WP_093351465.1, WP_093357867.1, WP_093347357.1, WP_093354899.1, WP_093347508.1, WP_093348877.1, WP_093354017.1, WP_093356670.1, WP_093350808.1, WP_093351686.1, WP_093356499.1, WP_093155229.1, WP_093345965.1, WP_093357134.1